Cell Envelope Biosynthesis in Lactobacillus composti DSM 18527 JCM 14202
Subsystem of EMBL GEMs Lactobacillus composti DSM 18527 JCM 14202, a genome-scale metabolic model of Lactobacillus composti DSM 18527 JCM 14202. It holds 95 reactions and 26 genes.
The model file names no subsystems; reactions are grouped by the subsystem or pathway that their identifiers have in BiGG, VMH, KEGG or MetaCyc, so a group may be only a fragment of its pathway.

- Acetoacetyl-ACP + H+ + NADPH <=> (3R)-3-Hydroxyacyl-[acyl-carrier protein] + NADP+ in the cytosol. 3-oxoacyl-[acyl-carrier-protein] reductase (n-C4:0) (EC 1.1.1.100), encoded by WP_035450566.1 or WP_035453019.1 or WP_035454078.1 or WP_035455093.1 or WP_035455970.1.
- (3R)-3-Hydroxyacyl-[acyl-carrier protein] => But-2-enoyl-[acyl-carrier protein] + H2O in the cytosol. 3-hydroxyacyl-[acyl-carrier-protein] dehydratase (n-C4:0) (EC 4.2.1.58), encoded by WP_035450874.1.
- But-2-enoyl-[acyl-carrier protein] + H+ + NADH => Butyryl-ACP (n-C4:0ACP) + NAD+ in the cytosol. Enoyl-[acyl-carrier-protein] reductase (NADH) (n-C4:0) (EC 2.3.1.-), encoded by WP_035454292.1.
- Butyryl-ACP (n-C4:0ACP) + H+ + Malonyl-[acyl-carrier protein] => 3-Oxohexanoyl-[acyl-carrier protein] + Acyl carrier protein + CO2 in the cytosol. 3-oxoacyl-[acyl-carrier-protein] synthase (n-C6:0) (EC 2.3.1.86), encoded by WP_035450880.1.
- 3-Oxohexanoyl-[acyl-carrier protein] + H+ + NADPH <=> (R)-3-Hydroxyhexanoyl-[acyl-carrier protein] + NADP+ in the cytosol. 3-oxoacyl-[acyl-carrier-protein] reductase (n-C6:0) (EC 2.3.1.86), encoded by WP_035450566.1 or WP_035453019.1 or WP_035454078.1 or WP_035455093.1 or WP_035455970.1.
- (R)-3-Hydroxyhexanoyl-[acyl-carrier protein] => H2O + Trans-Hex-2-enoyl-[acyl-carrier protein] in the cytosol. 3-hydroxyacyl-[acyl-carrier-protein] dehydratase (n-C6:0) (EC 4.2.1.59), encoded by WP_035450874.1.
- H+ + NADH + Trans-Hex-2-enoyl-[acyl-carrier protein] => Hexanoyl-ACP (n-C6:0ACP) + NAD+ in the cytosol. Enoyl-[acyl-carrier-protein] reductase (NADH) (n-C6:0) (EC 2.3.1.-), encoded by WP_035454292.1.
- H+ + Hexanoyl-ACP (n-C6:0ACP) + Malonyl-[acyl-carrier protein] => 3-Oxooctanoyl-[acyl-carrier protein] + Acyl carrier protein + CO2 in the cytosol. 3-oxoacyl-[acyl-carrier-protein] synthase (n-C8:0) (EC 2.3.1.86), encoded by WP_035450880.1.
- 3-Oxooctanoyl-[acyl-carrier protein] + H+ + NADPH <=> (R)-3-Hydroxyoctanoyl-[acyl-carrier protein] + NADP+ in the cytosol. 3-oxoacyl-[acyl-carrier-protein] reductase (n-C8:0) (EC 2.3.1.86), encoded by WP_035450566.1 or WP_035453019.1 or WP_035454078.1 or WP_035455093.1 or WP_035455970.1.
- (R)-3-Hydroxyoctanoyl-[acyl-carrier protein] => H2O + Trans-Oct-2-enoyl-[acyl-carrier protein] in the cytosol. 3-hydroxyacyl-[acyl-carrier-protein] dehydratase (n-C8:0) (EC 4.2.1.59), encoded by WP_035450874.1.
- H+ + NADH + Trans-Oct-2-enoyl-[acyl-carrier protein] => NAD+ + Octanoyl-ACP (n-C8:0ACP) in the cytosol. Enoyl-[acyl-carrier-protein] reductase (NADH) (n-C8:0) (EC 2.3.1.-), encoded by WP_035454292.1.
- H+ + Malonyl-[acyl-carrier protein] + Octanoyl-ACP (n-C8:0ACP) => 3-Oxodecanoyl-[acyl-carrier protein] + Acyl carrier protein + CO2 in the cytosol. 3-oxoacyl-[acyl-carrier-protein] synthase (n-C10:0) (EC 2.3.1.86), encoded by WP_035450880.1.
- 3-Oxodecanoyl-[acyl-carrier protein] + H+ + NADPH <=> (R)-3-Hydroxydecanoyl-[acyl-carrier protein] + NADP+ in the cytosol. 3-oxoacyl-[acyl-carrier-protein] reductase (n-C10:0) (EC 2.3.1.86), encoded by WP_035450566.1 or WP_035453019.1 or WP_035454078.1 or WP_035455093.1 or WP_035455970.1.
- (R)-3-Hydroxydecanoyl-[acyl-carrier protein] => H2O + Trans-Dec-2-enoyl-[acyl-carrier protein] in the cytosol. 3-hydroxyacyl-[acyl-carrier-protein] dehydratase (n-C10:0) (EC 4.2.1.59), encoded by WP_035450874.1.
- H+ + NADH + Trans-Dec-2-enoyl-[acyl-carrier protein] => Decanoyl-ACP (n-C10:0ACP) + NAD+ in the cytosol. Enoyl-[acyl-carrier-protein] reductase (NADH) (n-C10:0) (EC 2.3.1.-), encoded by WP_035454292.1.
- Decanoyl-ACP (n-C10:0ACP) + H+ + Malonyl-[acyl-carrier protein] => 3-Oxododecanoyl-[acyl-carrier protein] + Acyl carrier protein + CO2 in the cytosol. 3-oxoacyl-[acyl-carrier-protein] synthase (n-C12:0) (EC 2.3.1.86), encoded by WP_035450880.1.
- 3-Oxododecanoyl-[acyl-carrier protein] + H+ + NADPH <=> (R)-3-Hydroxydodecanoyl-[acyl-carrier protein] + NADP+ in the cytosol. 3-oxoacyl-[acyl-carrier-protein] reductase (n-C12:0) (EC 2.3.1.86), encoded by WP_035450566.1 or WP_035453019.1 or WP_035454078.1 or WP_035455093.1 or WP_035455970.1.
- (R)-3-Hydroxydodecanoyl-[acyl-carrier protein] => H2O + Trans-Dodec-2-enoyl-[acyl-carrier protein] in the cytosol. 3-hydroxyacyl-[acyl-carrier-protein] dehydratase (n-C12:0) (EC 4.2.1.59), encoded by WP_035450874.1.
- H+ + NADH + Trans-Dodec-2-enoyl-[acyl-carrier protein] => Dodecanoyl-ACP (n-C12:0ACP) + NAD+ in the cytosol. Enoyl-[acyl-carrier-protein] reductase (NADH) (n-C12:0) (EC 2.3.1.-), encoded by WP_035454292.1.
- Dodecanoyl-ACP (n-C12:0ACP) + H+ + Malonyl-[acyl-carrier protein] => 3-Oxotetradecanoyl-[acyl-carrier protein] + Acyl carrier protein + CO2 in the cytosol. 3-oxoacyl-[acyl-carrier-protein] synthase (n-C14:0) (EC 2.3.1.86), encoded by WP_035450880.1.
- 3-Oxotetradecanoyl-[acyl-carrier protein] + H+ + NADPH <=> (R)-3-Hydroxytetradecanoyl-[acyl-carrier protein] + NADP+ in the cytosol. 3-oxoacyl-[acyl-carrier-protein] reductase (n-C14:0) (EC 2.3.1.86), encoded by WP_035450566.1 or WP_035453019.1 or WP_035454078.1 or WP_035455093.1 or WP_035455970.1.
- (R)-3-Hydroxytetradecanoyl-[acyl-carrier protein] => H2O + Trans-Tetradec-2-enoyl-[acyl-carrier protein] in the cytosol. 3-hydroxyacyl-[acyl-carrier-protein] dehydratase (n-C14:0) (EC 4.2.1.59), encoded by WP_035450874.1.
- H+ + NADH + Trans-Tetradec-2-enoyl-[acyl-carrier protein] => Myristoyl-ACP (n-C14:0ACP) + NAD+ in the cytosol. Enoyl-[acyl-carrier-protein] reductase (NADH) (n-C14:0) (EC 2.3.1.-), encoded by WP_035454292.1.
- H+ + Malonyl-[acyl-carrier protein] + Myristoyl-ACP (n-C14:0ACP) => 3-Oxohexadecanoyl-[acyl-carrier protein] + Acyl carrier protein + CO2 in the cytosol. 3-oxoacyl-[acyl-carrier-protein] synthase (n-C16:0) (EC 2.3.1.86), encoded by WP_035450880.1.
- 3-Oxohexadecanoyl-[acyl-carrier protein] + H+ + NADPH <=> R-3-hydroxypalmitoyl-[acyl-carrier protein] + NADP+ in the cytosol. 3-oxoacyl-[acyl-carrier-protein] reductase (n-C16:0) (EC 2.3.1.86), encoded by WP_035450566.1 or WP_035453019.1 or WP_035454078.1 or WP_035455093.1 or WP_035455970.1.
- R-3-hydroxypalmitoyl-[acyl-carrier protein] => H2O + Trans-Hexadec-2-enoyl-[acyl-carrier protein] in the cytosol. 3-hydroxyacyl-[acyl-carrier-protein] dehydratase (n-C16:0) (EC 4.2.1.59), encoded by WP_035450874.1.
- H+ + NADH + Trans-Hexadec-2-enoyl-[acyl-carrier protein] => NAD+ + Palmitoyl-ACP (n-C16:0ACP) in the cytosol. Enoyl-[acyl-carrier-protein] reductase (NADH) (n-C16:0) (EC 1.3.1.9), encoded by WP_035454292.1.
- H+ + Malonyl-[acyl-carrier protein] + Palmitoyl-ACP (n-C16:0ACP) => 3-Oxooctadecanoyl-[acyl-carrier protein] + Acyl carrier protein + CO2 in the cytosol. 3-oxoacyl-[acyl-carrier-protein] synthase (n-C18:0) (EC 2.3.1.41), encoded by WP_035450880.1.
- 3-Oxooctadecanoyl-[acyl-carrier protein] + H+ + NADPH <=> (R)-3-Hydroxyoctadecanoyl-[acyl-carrier protein] + NADP+ in the cytosol. 3-oxoacyl-[acyl-carrier-protein] reductase (n-C18:0) (EC 1.1.1.100), encoded by WP_035450566.1 or WP_035453019.1 or WP_035454078.1 or WP_035455093.1 or WP_035455970.1.
- (R)-3-Hydroxyoctadecanoyl-[acyl-carrier protein] => H2O + Trans-octadec-2-enoyl-[acyl-carrier protein] in the cytosol. 3-hydroxyacyl-[acyl-carrier-protein] dehydratase (n-C18:0) (EC 4.2.1.61), encoded by WP_035450874.1.
- H+ + NADH + Trans-octadec-2-enoyl-[acyl-carrier protein] => NAD+ + Octadecanoyl-ACP (n-C18:0ACP) in the cytosol. Enoyl-[acyl-carrier-protein] reductase (NADH) (n-C18:0) (EC 1.3.1.9), encoded by WP_035454292.1.
- Acyl carrier protein + ATP + Tetradecanoate (n-C14:0) => AMP + Myristoyl-ACP (n-C14:0ACP) + Diphosphate in the cytosol. Acyl-[acyl-carrier-protein] synthetase (n-C14:0) (EC 6.2.1.20), no gene assigned.
- Acyl carrier protein + ATP + Tetradecenoate (n-C14:1) => AMP + Diphosphate + Cis-tetradec-7-enoyl-[acyl-carrier protein] (n-C14:1) in the cytosol. Acyl-[acyl-carrier-protein] synthetase  (n-C14:1) (EC 6.2.1.20), no gene assigned.
- H+ + Malonyl-[acyl-carrier protein] + Cis-tetradec-7-enoyl-[acyl-carrier protein] (n-C14:1) => 3-oxo-cis-palm-9-eoyl-[acyl-carrier protein] + Acyl carrier protein + CO2 in the cytosol. 3-oxoacyl-[acyl-carrier-protein] synthase (n-C16:1) (EC 2.3.1.41), encoded by WP_035450880.1.
- 3-oxo-cis-palm-9-eoyl-[acyl-carrier protein] + H+ + NADPH => (R)-3-hydroxy-cis-palm-9-eoyl-[acyl-carrier protein] + NADP+ in the cytosol. 3-oxoacyl-[acyl-carrier-protein] reductase (n-C16:1) (EC 1.1.1.100), encoded by WP_035450566.1 or WP_035453019.1 or WP_035454078.1 or WP_035455093.1 or WP_035455970.1.
- (R)-3-hydroxy-cis-palm-9-eoyl-[acyl-carrier protein] => H2O + Trans-3-cis-9-palmitoleoyl-[acyl-carrier protein] in the cytosol. 3-hydroxyacyl-[acyl-carrier-protein] dehydratase (n-C16:1) (EC 4.2.1.61), encoded by WP_035450874.1.
- H+ + NADH + Trans-3-cis-9-palmitoleoyl-[acyl-carrier protein] => Cis-hexadec-9-enoyl-[acyl-carrier protein] (n-C16:1) + NAD+ in the cytosol. Enoyl-[acyl-carrier-protein] reductase (NADH) (n-C16:1) (EC 1.3.1.9), encoded by WP_035454292.1.
- H+ + Cis-hexadec-9-enoyl-[acyl-carrier protein] (n-C16:1) + Malonyl-[acyl-carrier protein] => 3-oxo-cis-vacc-11-enoyl-[acyl-carrier protein] + Acyl carrier protein + CO2 in the cytosol. 3-oxoacyl-[acyl-carrier-protein] synthase (n-C18:1) (EC 2.3.1.179), encoded by WP_035450880.1.
- 3-oxo-cis-vacc-11-enoyl-[acyl-carrier protein] + H+ + NADPH => (R)-3-hydroxy-cis-vacc-11-enoyl-[acyl-carrier protein] + NADP+ in the cytosol. 3-oxoacyl-[acyl-carrier-protein] reductase (n-C18:1) (EC 1.1.1.100), encoded by WP_035450566.1 or WP_035453019.1 or WP_035454078.1 or WP_035455093.1 or WP_035455970.1.
- (R)-3-hydroxy-cis-vacc-11-enoyl-[acyl-carrier protein] => H2O + Trans-3-cis-11-vacceoyl-[acyl-carrier protein] in the cytosol. 3-hydroxyacyl-[acyl-carrier-protein] dehydratase (n-C18:1) (EC 4.2.1.61), encoded by WP_035450874.1.
- H+ + NADH + Trans-3-cis-11-vacceoyl-[acyl-carrier protein] => NAD+ + Cis-octadec-11-enoyl-[acyl-carrier protein] (n-C18:1) in the cytosol. Enoyl-[acyl-carrier-protein] reductase (NADH) (n-C18:1) (EC 1.3.1.9), encoded by WP_035454292.1.
- Acyl carrier protein + ATP + Hexadecanoate (n-C16:0) => AMP + Palmitoyl-ACP (n-C16:0ACP) + Diphosphate in the cytosol. Acyl-[acyl-carrier-protein] synthetase  (n-C16:0) (EC 6.2.1.20), no gene assigned.
- Acyl carrier protein + ATP + Hexadecenoate (n-C16:1) => AMP + Cis-hexadec-9-enoyl-[acyl-carrier protein] (n-C16:1) + Diphosphate in the cytosol. Acyl-[acyl-carrier-protein] synthetase  (n-C16:1), no gene assigned.
- Acyl carrier protein + ATP + Octadecenoate (n-C18:1) => AMP + Cis-octadec-11-enoyl-[acyl-carrier protein] (n-C18:1) + Diphosphate in the cytosol. Acyl-[acyl-carrier-protein] synthetase  (n-C18:1), no gene assigned.
- Acyl carrier protein + ATP + Octadecanoate (n-C18:0) => AMP + Octadecanoyl-ACP (n-C18:0ACP) + Diphosphate in the cytosol. Acyl-[acyl-carrier-protein] synthetase  (n-C18:0) (EC 6.2.1.20), no gene assigned.
- Acyl carrier protein + ATP + Dodecanoate (n-C12:0) => AMP + Dodecanoyl-ACP (n-C12:0ACP) + Diphosphate in the cytosol. Acyl-[acyl-carrier-protein] synthetase  (n-C12:0) (EC 6.2.1.), no gene assigned.
- Acyl carrier protein + ATP + Octanoate (n-C8:0) => AMP + Octanoyl-ACP (n-C8:0ACP) + Diphosphate in the cytosol. Acyl-[acyl-carrier-protein] synthetase  (n-C8:0) (EC 6.2.1.), no gene assigned.
- Trans-Dec-2-enoyl-[acyl-carrier protein] <=> Cis-dec-3-enoyl-[acyl-carrier protein] (n-C10:1) in the cytosol. Trans-2-decenoyl-ACP isomerase, no gene assigned.
- Cis-dec-3-enoyl-[acyl-carrier protein] (n-C10:1) + H+ + Malonyl-[acyl-carrier protein] => 3-oxo-cis-dodec-5-enoyl-[acyl-carrier protein] + Acyl carrier protein + CO2 in the cytosol. 3-oxoacyl-[acyl-carrier-protein] synthase (n-C12:1) (EC 2.3.1.41), encoded by WP_035450880.1.
- 3-oxo-cis-dodec-5-enoyl-[acyl-carrier protein] + H+ + NADPH => (R)-3-hydroxy-cis-dodec-5-enoyl-[acyl-carrier protein] + NADP+ in the cytosol. 3-oxoacyl-[acyl-carrier-protein] reductase (n-C12:1) (EC 1.1.1.100), encoded by WP_035450566.1 or WP_035453019.1 or WP_035454078.1 or WP_035455093.1 or WP_035455970.1.
- (R)-3-hydroxy-cis-dodec-5-enoyl-[acyl-carrier protein] => H2O + Trans-3-cis-5-dodecenoyl-[acyl-carrier protein] in the cytosol. 3-hydroxyacyl-[acyl-carrier-protein] dehydratase (n-C12:1) (EC 4.2.1.61), encoded by WP_035450874.1.
- H+ + NADH + Trans-3-cis-5-dodecenoyl-[acyl-carrier protein] => Cis-dodec-5-enoyl-[acyl-carrier protein] (n-C12:1) + NAD+ in the cytosol. Enoyl-[acyl-carrier-protein] reductase (NADH) (n-C12:1) (EC 1.3.1.9), encoded by WP_035454292.1.
- Cis-dodec-5-enoyl-[acyl-carrier protein] (n-C12:1) + H+ + Malonyl-[acyl-carrier protein] => 3-oxo-cis-myristol-7-eoyl-[acyl-carrier protein] + Acyl carrier protein + CO2 in the cytosol. 3-oxoacyl-[acyl-carrier-protein] synthase (n-C14:1) (EC 2.3.1.41), encoded by WP_035450880.1.
- 3-oxo-cis-myristol-7-eoyl-[acyl-carrier protein] + H+ + NADPH => (R)-3-hydroxy-cis-myristol-7-eoyl-[acyl-carrier protein] + NADP+ in the cytosol. 3-oxoacyl-[acyl-carrier-protein] reductase (n-C14:1) (EC 1.1.1.100), encoded by WP_035450566.1 or WP_035453019.1 or WP_035454078.1 or WP_035455093.1 or WP_035455970.1.
- (R)-3-hydroxy-cis-myristol-7-eoyl-[acyl-carrier protein] => H2O + Trans-3-cis-7-myristoleoyl-[acyl-carrier protein] in the cytosol. 3-hydroxyacyl-[acyl-carrier-protein] dehydratase (n-C14:1) (EC 4.2.1.61), encoded by WP_035450874.1.
- H+ + NADH + Trans-3-cis-7-myristoleoyl-[acyl-carrier protein] => NAD+ + Cis-tetradec-7-enoyl-[acyl-carrier protein] (n-C14:1) in the cytosol. Enoyl-[acyl-carrier-protein] reductase (NADH) (n-C14:1) (EC 1.3.1.9), encoded by WP_035454292.1.
- 2 D-Alanine + ATP <=> ADP + D-Alanyl-D-alanine + H+ + Phosphate in the cytosol. D-alanine-D-alanine ligase (reversible) (EC 6.3.2.4), encoded by WP_035450808.1 or WP_035452036.1.
- D-Alanyl-D-alanine + ATP + UDP-N-acetylmuramoyl-L-alanyl-D-gamma-glutamyl-meso-2,6-diaminopimelate => ADP + H+ + Phosphate + UDP-N-acetylmuramoyl-L-alanyl-D-glutamyl-meso-2,6-diaminopimeloyl-D-alanyl-D-alanine in the cytosol. UDP-N-acetylmuramoyl-L-alanyl-D-glutamyl-meso-2,6-diaminopimeloyl-D-alanyl-D-alanine synthetase (EC 6.3.2.10), encoded by WP_035452039.1.
- Undecaprenyl phosphate + UDP-N-acetylmuramoyl-L-alanyl-D-glutamyl-meso-2,6-diaminopimeloyl-D-alanyl-D-alanine => Undecaprenyl-diphospho-N-acetylmuramoyl-L-alanyl-D-glutamyl-meso-2,6-diaminopimeloyl-D-alanyl-D-alanine + UMP in the cytosol. Phospho-N-acetylmuramoyl-pentapeptide-transferase (meso-2,6-diaminopimelate) (EC 2.7.8.13), encoded by WP_035451557.1.
- UDP-N-acetyl-D-glucosamine + Undecaprenyl-diphospho-N-acetylmuramoyl-L-alanyl-D-glutamyl-meso-2,6-diaminopimeloyl-D-alanyl-D-alanine => H+ + Undecaprenyl-diphospho-N-acetylmuramoyl-(N-acetylglucosamine)-L-ala-D-glu-meso-2,6-diaminopimeloyl-D-ala-D-ala + UDP in the cytosol. UDP-N-acetylglucosamine-N-acetylmuramyl-(pentapeptide)pyrophosphoryl-undecaprenol N-acetylglucosamine transferase (EC 2.4.1.227), encoded by WP_035451560.1.
- Undecaprenyl-diphospho-N-acetylmuramoyl-(N-acetylglucosamine)-L-ala-D-glu-meso-2,6-diaminopimeloyl-D-ala-D-ala [cytosol] <=> Undecaprenyl-diphospho-N-acetylmuramoyl-(N-acetylglucosamine)-L-ala-D-glu-meso-2,6-diaminopimeloyl-D-ala-D-ala [extracellular space]. PBP substrate translocator, no gene assigned.
- Two linked disacharide pentapeptide murein units (uncrosslinked, middle of chain) + Undecaprenyl-diphospho-N-acetylmuramoyl-(N-acetylglucosamine)-L-ala-D-glu-meso-2,6-diaminopimeloyl-D-ala-D-ala => H+ + Three linked disacharide pentapeptide murein units (uncrosslinked, middle of chain) + Undecaprenyl diphosphate in the extracellular space. Murein polymerizing transglycosylase 2 (three linked units), encoded by WP_052005131.1.
- Three linked disacharide pentapeptide murein units (uncrosslinked, middle of chain) => 2 D-Alanine + Three disacharide linked murein units (pentapeptide crosslinked tetrapeptide (A2pm->D-ala) tetrapeptide corsslinked tetrapeptide (A2pm->D-ala)) (middle of chain) in the extracellular space. Murein crosslinking transpeptidase 1A:(A2pm->D-ala) (periplasm), encoded by WP_052005131.1.
- H2O + Undecaprenyl diphosphate => H+ + Phosphate + Undecaprenyl phosphate in the extracellular space. Undecaprenyl-diphosphatase (periplasm), encoded by WP_035452131.1.
- 2 Undecaprenyl-diphospho-N-acetylmuramoyl-(N-acetylglucosamine)-L-ala-D-glu-meso-2,6-diaminopimeloyl-D-ala-D-ala => 2 H+ + Two linked disacharide pentapeptide murein units (uncrosslinked, middle of chain) + 2 Undecaprenyl diphosphate in the extracellular space. Murein polymerizing transglycosylase, encoded by WP_052005131.1.
- Two linked disacharide pentapeptide murein units (uncrosslinked, middle of chain) => D-Alanine + Two disacharide linked murein units, pentapeptide crosslinked tetrapeptide (A2pm->D-ala) (middle of chain) in the extracellular space. Murein crosslinking transpeptidase 1A:(A2pm->D-ala) (periplasm), encoded by WP_052005131.1.
- Two linked disacharide pentapeptide murein units (uncrosslinked, middle of chain) => D-Alanyl-D-alanine + Two disacharide linked murein units, pentapeptide corsslinked tripeptide (A2pm->A2pm) (middle of chain) in the extracellular space. Murein crosslinking transpeptidase 1B:(A2pm->A2pm) (periplasm), encoded by WP_052005131.1.
- ATP [cytosol] + CoA [cytosol] + Decanoate (n-C10:0) [periplasm] + H+ [periplasm] => AMP [cytosol] + Decanoyl-CoA (n-C10:0CoA) [cytosol] + H+ [cytosol] + Diphosphate [cytosol]. Fatty-acid-CoA ligase (decanoate transport via vectoral Co-A coupling), encoded by WP_035453962.1.
- ATP [cytosol] + CoA [cytosol] + Dodecanoate (n-C12:0) [periplasm] + H+ [periplasm] => AMP [cytosol] + Dodecanoyl-CoA (n-C12:0CoA) [cytosol] + H+ [cytosol] + Diphosphate [cytosol]. Fatty-acid-CoA ligase (dodecanoate transport via vectoral Co-A coupling), encoded by WP_035453962.1.
- ATP [cytosol] + CoA [cytosol] + H+ [periplasm] + Tetradecanoate (n-C14:0) [periplasm] => AMP [cytosol] + H+ [cytosol] + Diphosphate [cytosol] + Tetradecanoyl-CoA (n-C14:0CoA) [cytosol]. Fatty-acid-CoA ligase (tetradecanoate transport via vectoral Co-A coupling), encoded by WP_035453962.1.
- H2O + Tetradecanoyl-CoA (n-C14:0CoA) => CoA + H+ + Tetradecanoate (n-C14:0) in the cytosol. Fatty-acid-CoA thioesterase (tetradecanoate) (EC 3.1.2.2), no gene assigned.
- ATP [cytosol] + CoA [cytosol] + H+ [periplasm] + Tetradecenoate (n-C14:1) [periplasm] => AMP [cytosol] + H+ [cytosol] + Diphosphate [cytosol] + Tetradecenoyl-CoA (n-C14:1CoA) [cytosol]. Fatty-acid-CoA ligase (tetradecenoate transport via vectoral Co-A coupling), encoded by WP_035453962.1.
- H2O + Tetradecenoyl-CoA (n-C14:1CoA) => CoA + H+ + Tetradecenoate (n-C14:1) in the cytosol. Fatty-acid-CoA thioesterase (tetradecenoate), no gene assigned.
- ATP [cytosol] + CoA [cytosol] + H+ [periplasm] + Hexadecanoate (n-C16:0) [periplasm] => AMP [cytosol] + H+ [cytosol] + Palmitoyl-CoA (n-C16:0CoA) [cytosol] + Diphosphate [cytosol]. Fatty-acid-CoA ligase (hexadecanoate transport via vectoral Co-A coupling), encoded by WP_035453962.1.
- ATP [cytosol] + CoA [cytosol] + H+ [periplasm] + Hexadecenoate (n-C16:1) [periplasm] => AMP [cytosol] + H+ [cytosol] + Hexadecenoyl-CoA (n-C16:1CoA) [cytosol] + Diphosphate [cytosol]. Fatty-acid-CoA ligase (hexadecenoate transport via vectoral Co-A coupling), encoded by WP_035453962.1.
- H2O + Hexadecenoyl-CoA (n-C16:1CoA) => CoA + H+ + Hexadecenoate (n-C16:1) in the cytosol. Fatty-acid-CoA thioesterase (hexadecenoate), no gene assigned.
- ATP [cytosol] + CoA [cytosol] + H+ [periplasm] + Octadecanoate (n-C18:0) [periplasm] => AMP [cytosol] + H+ [cytosol] + Diphosphate [cytosol] + Stearoyl-CoA (n-C18:0CoA) [cytosol]. Fatty-acid-CoA ligase (octadecanoate transport via vectoral Co-A coupling), encoded by WP_035453962.1.
- H2O + Stearoyl-CoA (n-C18:0CoA) => CoA + H+ + Octadecanoate (n-C18:0) in the cytosol. Fatty-acid-CoA thioesterase (octadecanoate) (EC 3.1.2.2), no gene assigned.
- ATP [cytosol] + CoA [cytosol] + H+ [periplasm] + Octadecenoate (n-C18:1) [periplasm] => AMP [cytosol] + H+ [cytosol] + Octadecenoyl-CoA (n-C18:1CoA) [cytosol] + Diphosphate [cytosol]. Fatty-acid-CoA ligase (octadecenoate transport via vectoral Co-A coupling), encoded by WP_035453962.1.
- ATP [cytosol] + CoA [cytosol] + H+ [periplasm] + Hexanoate (n-C6:0) [periplasm] => AMP [cytosol] + H+ [cytosol] + Hexanoyl-CoA (n-C6:0CoA) [cytosol] + Diphosphate [cytosol]. Fatty-acid-CoA ligase (hexanoate transport via vectoral Co-A coupling), encoded by WP_035453962.1.
- H2O + Hexanoyl-CoA (n-C6:0CoA) => CoA + H+ + Hexanoate (n-C6:0) in the cytosol. Fatty-acid-CoA thioesterase (hexanoate), no gene assigned.
- ATP [cytosol] + CoA [cytosol] + H+ [periplasm] + Octanoate (n-C8:0) [periplasm] => AMP [cytosol] + H+ [cytosol] + Octanoyl-CoA (n-C8:0CoA) [cytosol] + Diphosphate [cytosol]. Fatty-acid-CoA ligase (octanoate transport via vectoral Co-A coupling), encoded by WP_035453962.1.
- H2O + Octanoyl-CoA (n-C8:0CoA) => CoA + H+ + Octanoate (n-C8:0) in the cytosol. Fatty-acid-CoA thioesterase (octanoate), no gene assigned.
- Acetyl-CoA + D-Glucosamine 1-phosphate => N-Acetyl-D-glucosamine 1-phosphate + CoA + H+ in the cytosol. Glucosamine-1-phosphate N-acetyltransferase (EC 2.3.1.157), encoded by WP_035452008.1.
- N-Acetyl-D-glucosamine 1-phosphate + H+ + UTP => Diphosphate + UDP-N-acetyl-D-glucosamine in the cytosol. UDP-N-acetylglucosamine diphosphorylase (EC 2.7.7.23), encoded by WP_035452008.1.
- Phosphoenolpyruvate + UDP-N-acetyl-D-glucosamine => Phosphate + UDP-N-acetyl-3-O-(1-carboxyvinyl)-D-glucosamine in the cytosol. UDP-N-acetylglucosamine 1-carboxyvinyltransferase (EC 2.5.1.7), encoded by WP_035452030.1.
- H+ + NADPH + UDP-N-acetyl-3-O-(1-carboxyvinyl)-D-glucosamine => NADP+ + UDP-N-acetylmuramate in the cytosol. UDP-N-acetylenolpyruvoylglucosamine reductase (EC 1.3.1.98), encoded by WP_081763089.1.
- L-Alanine + ATP + UDP-N-acetylmuramate => ADP + H+ + Phosphate + UDP-N-acetylmuramoyl-L-alanine in the cytosol. UDP-N-acetylmuramoyl-L-alanine synthetase (EC 6.3.2.8), encoded by WP_035452339.1.
- ATP + D-Glutamate + UDP-N-acetylmuramoyl-L-alanine => ADP + H+ + Phosphate + UDP-N-acetylmuramoyl-L-alanyl-D-glutamate in the cytosol. UDP-N-acetylmuramoyl-L-alanyl-D-glutamate synthetase (EC 6.3.2.9), encoded by WP_035451558.1.
- Meso-2,6-Diaminoheptanedioate + ATP + UDP-N-acetylmuramoyl-L-alanyl-D-glutamate => ADP + H+ + Phosphate + UDP-N-acetylmuramoyl-L-alanyl-D-gamma-glutamyl-meso-2,6-diaminopimelate in the cytosol. UDP-N-acetylmuramoyl-L-alanyl-D-glutamyl-meso-2,6-diaminopimelate synthetase (EC 6.3.2.13), encoded by WP_035452177.1.
- D-Glucose 1-phosphate + H+ + UTP => Diphosphate + UDPglucose in the cytosol. UTP-glucose-1-phosphate uridylyltransferase (irreversible) (EC 2.7.7.9), encoded by WP_035453501.1.
- D-Glutamate <=> L-Glutamate in the cytosol. Glutamate racemase (EC 5.1.1.3), no gene assigned.
- H2O + 1D-myo-Inositol 1-phosphate => Myo-Inositol + Phosphate in the cytosol. Myo-inositol 1-phosphatase (EC 3.1.3.25), encoded by WP_035451609.1.
- D-Glucosamine 1-phosphate <=> D-Glucosamine 6-phosphate in the cytosol. Phosphoglucosamine mutase (EC 5.4.2.10), encoded by WP_035453183.1.
- H2O + Undecaprenyl diphosphate => H+ + Phosphate + Undecaprenyl phosphate in the cytosol. Undecaprenyl-diphosphatase, encoded by WP_035452131.1 or WP_035453025.1.